One subsystem of 49283.16 (emmamglass/ProbioticsAndWomensHealth), a genome-scale metabolic model of Paenibacillus thiaminolyticus: 5 reactions and 5 genes.
The model file names no subsystems; reactions are grouped by the subsystem or pathway that their identifiers have in BiGG, VMH, KEGG or MetaCyc, so a group may be only a fragment of its pathway.
Gene identifiers with a prefix, such as srt:Srot_0299, appear to be sequence matches in KEGG and can belong to other species.

reaction | equation | compartment | EC | gene rule | PMID
3-Hydroxy-9,10-Secoandrosta-1,3,5(10)-Triene-9,17-Dione,Fmnh2:Oxygen Oxidoreductase | 3-HSA + O2 + FMNH2 => FMN + 3,4-Dihydroxy-9,10-secoandrosta-1,3,5(10)-triene-9,17-dione + H2O | cytosol | 1.14.14.12 | srt:Srot_0299 or paut:Pdca_21060 | -
epiandrosterone:NAD+ oxidoreductase | Epiandrosterone + NAD <=> Androstanedione + NADH + H+ | cytosol | 1.1.1.51 | metg:HT051_00245 | -
Dehydroepiandrosterone:Nad+ Oxidoreductase | NAD + DHA <=> 5-Androstene-3,17-dione + NADH + H+ | cytosol | 1.1.1.145, 1.1.1.51 | metg:HT051_00245 | -
Androsta-1,4-Diene-3,17-Dione,Nadh:Oxygen Oxidoreductase (9Alpha-Hydroxylating) | 1,4-Androstadiene-3,17-dione + NADH + O2 + H+ => 9alpha-Hydroxyandrosta-1,4-diene-3,17-dione + H2O + NAD | cytosol | 1.14.13.142 | pset:THL1_4407 | -
Cholesterol:Nad+ 3-Oxidoreductase | Cholesterol + NAD <=> Cholestenone + NADH + H+ | cytosol | 1.1.1.145, 5.3.3.1 | kbs:EPA93_33540 | -

Genes: srt:Srot_0299, paut:Pdca_21060, metg:HT051_00245, pset:THL1_4407, kbs:EPA93_33540

Subsystem: Steroid degradation